LPS core biosynthesis in Sedimentisphaera cyanobacteriorum

Class: Bacterial outer membrane biogenesis. Proteins placed by automatic annotation (unreviewed entries).

Member: lipid IVA 3-deoxy-D-manno-octulosonic acid transferase (EC 2.4.99.12). Genes: waaA (L21SP3_00255, A0A1Q2HMI9)
  lipid IVA (E. coli) + CMP-3-deoxy-beta-D-manno-octulosonate = alpha-Kdo-(2->6)-lipid IVA (E. coli) + CMP + H(+) [RHEA:28066]
